Organism: Duganella vulcania. Proteins placed by automatic annotation (unreviewed entries).

Sub-pathway: CO(2) and NH(3) from urea (urease route)
Step 1 of 1: urease (EC 3.5.1.5). Genes: ureC (GTP81_22975, A0A845HJU1), ureB (GTP81_22980, A0A845HQ67), ureA (GTP81_22985, A0A845HRX9)
  urea + 2 H2O + H(+) = hydrogencarbonate + 2 NH4(+) [RHEA:20557]

Pathway: urea degradation (nitrogen metabolism) in Duganella vulcania.
